Pathway: Protein export - Methanosarcina sp. WH1
KEGG pathway mef03060
Organism: Methanosarcina sp. WH1 (Prokaryotes > Archaea > Methanobacteriota > Methanosarcina)
Genes are placed on KEGG's reference pathway by orthology. The organism may not use every step.
Class: Genetic Information Processing > Folding, sorting and degradation

Genes
* MSWH1_0693: Preprotein translocase secY subunit [K03076]
* MSWH1_3083: Protein-export membrane protein SecD [K03072]
* MSWH1_3084: Protein-export membrane protein SecF [K03074]
* MSWH1_0055: Signal recognition particle, subunit Ffh SRP54 [K03106; EC 3.6.5.4]
* MSWH1_0569: Signal recognition particle 54 kDa protein [K03110]
* MSWH1_2904: Preprotein translocase subunit SecE [K07342]
* MSWH1_0210: Signal recognition particle SEC65 subunit [K03105]
* MSWH1_1405: Twin-arginine translocation protein TatA [K03116]
* MSWH1_1406: Twin-arginine translocation protein TatA [K03116]
* MSWH1_1418: Twin-arginine translocation protein TatC [K03118]
* MSWH1_1419: Twin-arginine translocation protein TatC [K03118]
* MSWH1_1315: Signal peptidase I [K13280; EC 3.4.21.89]
* MSWH1_0866: Signal peptidase I [K13280; EC 3.4.21.89]
* MSWH1_0868: Signal peptidase I [K13280; EC 3.4.21.89]
* MSWH1_3167: Signal peptidase I [K13280; EC 3.4.21.89]
